Sphingolipid metabolism in Donacobius atricapilla

Class: Lipid metabolism. Proteins placed by automatic annotation (unreviewed entries).

Member: sphingomyelin phosphodiesterase (EC 3.1.4.12). Genes: Smpd3 (DONATR_R11118, A0A851JPH3)
  a sphingomyelin + H2O = phosphocholine + an N-acylsphing-4-enine + H(+) [RHEA:19253]
  an N-(acyl)-sphingosylphosphocholine + H2O = an N-acyl-sphingoid base + phosphocholine + H(+) [RHEA:45300]
  1-hexadecanoyl-sn-glycero-3-phosphocholine + H2O = 1-hexadecanoyl-sn-glycerol + phosphocholine + H(+) [RHEA:41119]
  1-O-octadecyl-sn-glycero-3-phosphocholine + H2O = 1-O-octadecyl-sn-glycerol + phosphocholine + H(+) [RHEA:39923]
  a sphingosylphosphocholine + H2O = a sphingoid base + phosphocholine + H(+) [RHEA:45296]
  N-(hexadecanoyl)-sphing-4-enine-1-phosphocholine + H2O = N-hexadecanoylsphing-4-enine + phosphocholine + H(+) [RHEA:45644]
  N-(tetracosanoyl)-sphing-4-enine-1-phosphocholine + H2O = N-tetracosanoyl-sphing-4-enine + phosphocholine + H(+) [RHEA:45324]
  N-(15Z-tetracosenoyl)sphing-4-enine-1-phosphocholine + H2O = N-(15Z-tetracosenoyl)-sphing-4-enine + phosphocholine + H(+) [RHEA:45320]
Member: ceramidase (EC 3.5.1.23). Genes: Acer2 (DONATR_R08532, A0A851JB75), Acer3 (DONATR_R04010, A0A851JIY6), Acer1 (DONATR_R06199, A0A851JQ46)
  an N-acylsphing-4-enine + H2O = sphing-4-enine + a fatty acid [RHEA:20856]
  N-(9Z-octadecenoyl)-sphing-4-enine + H2O = sphing-4-enine + (9Z)-octadecenoate [RHEA:41299]
  an N-acylsphinganine + H2O = sphinganine + a fatty acid [RHEA:33551]
Member. Genes: Cers6 (DONATR_R08512, A0A851IT41), Cers2 (DONATR_R08591, A0A851JA13), Cers4 (DONATR_R01722, A0A851JL56), Cers5 (DONATR_R10923, A0A851JN65), Cers3 (DONATR_R08399, A0A851JTY4)
  sphinganine + octadecanoyl-CoA = N-(octadecanoyl)-sphinganine + CoA + H(+) [RHEA:36547]
Member. Genes: Ugcg (DONATR_R01408, A0A851JLR9)
  N-(9Z-octadecenoyl)-sphing-4-enine + UDP-alpha-D-xylose = beta-D-xylosyl-(1<->1')-N-(9Z-octadecenoyl)-sphing-4-enine + UDP + H(+) [RHEA:70247]
  UDP-alpha-D-xylose + an N-acylsphing-4-enine = a beta-D-xylosyl-(1<->1')-N-acylsphing-4-enine + UDP + H(+) [RHEA:70243]
Other members. Genes: Sptssb_0 (DONATR_R08720, A0A851JM01), Sptssb_1 (DONATR_R11389, A0A851JXB0)
